[NiFe] hydrogenase maturation in candidate division MSBL1 archaeon SCGC-AAA382A20

Class: Protein modification. Proteins placed by automatic annotation (unreviewed entries).

Member. Genes: AKJ51_03620 (A0A133VJC5)
  C-terminal L-cysteinyl-[HypE protein] + carbamoyl phosphate + ATP + H2O = C-terminal S-carboxamide-L-cysteinyl-[HypE protein] + AMP + phosphate + diphosphate + H(+) [RHEA:55636]
